Organism: Sphingomonas sabuli. Proteins placed by automatic annotation (unreviewed entries).

Sub-pathway: dUMP from dCTP (dUTP route)
Step 1 of 2: dCTP deaminase (EC 3.5.4.13). Genes: dcd (H8M03_05285, A0A7G9L536)
  dCTP + H2O + H(+) = dUTP + NH4(+) [RHEA:22680]
Step 2 of 2: dUTP diphosphatase (EC 3.6.1.23). Genes: dut (H8M03_00545, A0A7G9L2P8)
  dUTP + H2O = dUMP + diphosphate + H(+) [RHEA:10248]

Pathway: dUMP biosynthesis (pyrimidine metabolism) in Sphingomonas sabuli.
